Protein biosynthesis > organelle machinery > plastidial ribosome
Chlamydomonas reinhardtii, MapMan bin assignment (PLAZA 5.0)

Identifier: 17.7.2
Parent bin: Protein biosynthesis > organelle machinery
Child terms with annotated genes: Protein biosynthesis > organelle machinery > plastidial ribosome > large ribosomal subunit proteome (20); Protein biosynthesis > organelle machinery > plastidial ribosome > small ribosomal subunit proteome (9); Protein biosynthesis > organelle machinery > plastidial ribosome > plastidial ribosome-associated proteins (5)

Protein biosynthesis > organelle machinery > plastidial ribosome > large ribosomal subunit proteome (20):
- CHLRE_01g030050v5 (uncharacterized protein)
- CHLRE_01g052100v5 (uncharacterized protein)
- CHLRE_02g088900v5 (uncharacterized protein)
- CHLRE_02g108850v5 (uncharacterized protein)
- CHLRE_04g217932v5 (uncharacterized protein)
- CHLRE_06g264350v5 (uncharacterized protein)
- CHLRE_06g265800v5 (uncharacterized protein)
- CHLRE_06g272850v5 (uncharacterized protein)
- CHLRE_07g352850v5 (uncharacterized protein)
- CHLRE_08g365400v5 (uncharacterized protein)
- CHLRE_09g415950v5 (uncharacterized protein)
- CHLRE_10g423650v5 (uncharacterized protein)
- CHLRE_10g462950v5 (uncharacterized protein)
- CHLRE_11g479500v5 (uncharacterized protein)
- CHLRE_12g556050v5 (uncharacterized protein)
- CHLRE_13g580850v5 (uncharacterized protein)
- CHLRE_13g581650v5 (uncharacterized protein)
- CHLRE_14g612450v5 (uncharacterized protein)
- CHLRE_16g652550v5 (uncharacterized protein)
- CHLRE_48g761197v5 (uncharacterized protein)

Protein biosynthesis > organelle machinery > plastidial ribosome > small ribosomal subunit proteome (9):
- CHLRE_01g017300v5 (uncharacterized protein)
- CHLRE_02g083950v5 (uncharacterized protein)
- CHLRE_03g195650v5 (uncharacterized protein)
- CHLRE_06g264300v5 (uncharacterized protein)
- CHLRE_09g394750v5 (uncharacterized protein)
- CHLRE_12g493950v5 (uncharacterized protein)
- CHLRE_12g494750v5 (uncharacterized protein)
- CHLRE_12g520600v5 (uncharacterized protein)
- CHLRE_16g659950v5 (uncharacterized protein)

Protein biosynthesis > organelle machinery > plastidial ribosome > plastidial ribosome-associated proteins (5):
CHLRE_02g145000v5 CHLRE_05g237450v5 CHLRE_05g248600v5 CHLRE_10g436600v5 CHLRE_17g747347v5
